Gluconeogenesis in Parvicella tangerina AS29M-1

Genome GCF_907165195.1 (Bacteroidota); 3 of 6 orthologous groups present.

- PckA, Phosphoenolpyruvate carboxykinase, ATP-dependent (COG1866; EC 4.1.1.49): NYQ84_RS04720 (WP_258541167.1, 537 aa)
- Fbp, Fructose-1,6-bisphosphatase (COG0158; EC 3.1.3.11): NYQ84_RS00240 (WP_258540294.1, 329 aa)
- SuhB, Archaeal fructose-1,6-bisphosphatase (COG0483; EC 3.1.3.11): NYQ84_RS03060 (WP_258540846.1, 263 aa)
Not found in this genome: PpsA (COG0574), PckG (COG1274), FbpC (COG3855)
